2-deoxy-D-ribose 1-phosphate degradation in Mycobacterium parascrofulaceum ATCC BAA-614

Class: Carbohydrate degradation. Proteins placed by automatic annotation (unreviewed entries).

Sub-pathway: D-glyceraldehyde 3-phosphate and acetaldehyde from 2-deoxy-alpha-D-ribose 1-phosphate
Step 2 of 2: deoxyribose-phosphate aldolase (EC 4.1.2.4). Genes: deoC (HMPREF0591_3587, D5PBP3)
  2-deoxy-D-ribose 5-phosphate = D-glyceraldehyde 3-phosphate + acetaldehyde [RHEA:12821]
